Regulon: Sobic.002G161800 targets
Species: Sorghum bicolor
Database: PlantRegMap
Method: promoter scan with the factor's binding motif, no further support

Genes with the motif in their promoter (188):
Sobic.007G004300, Sobic.010G215400, Sobic.007G182000, Sobic.010G102050, Sobic.002G367000, Sobic.006G281600, Sobic.002G186900, Sobic.003G071500, Sobic.001G201000, Sobic.002G219200, Sobic.002G245700, Sobic.010G255100, Sobic.009G195200, Sobic.004G022950, Sobic.004G145801, Sobic.006G153000, Sobic.001G234766, Sobic.010G078700, Sobic.001G038900, Sobic.003G151600, Sobic.002G398500, Sobic.007G071400, Sobic.006G083100, Sobic.001G178000, Sobic.004G340566,
Sobic.004G201100, Sobic.009G203600, Sobic.K006800, Sobic.004G216100, Sobic.010G186000, Sobic.006G259201, Sobic.001G427300, Sobic.009G059800, Sobic.003G353400, Sobic.001G416200, Sobic.004G015150, Sobic.003G438800, Sobic.001G292100, Sobic.007G144200, Sobic.009G171750, Sobic.003G205801, Sobic.001G311400, Sobic.009G259700, Sobic.004G166000, Sobic.001G286400, Sobic.005G012200, Sobic.009G119600, Sobic.001G013600, Sobic.003G385201, Sobic.001G305100,
Sobic.008G088400, Sobic.001G071700, Sobic.009G145500, Sobic.002G062000, Sobic.001G097100, Sobic.009G159000, Sobic.001G062800, Sobic.007G181300, Sobic.001G124200, Sobic.005G115800, Sobic.009G095480, Sobic.002G015400, Sobic.004G166500, Sobic.005G189900, Sobic.002G216500, Sobic.006G188500, Sobic.002G312800, Sobic.004G232201, Sobic.009G197200, Sobic.001G159600, Sobic.002G422200, Sobic.003G368800, Sobic.007G224100, Sobic.001G234800, Sobic.005G104600,
Sobic.010G273400, Sobic.001G150300, Sobic.005G175150, Sobic.008G076200, Sobic.010G198600, Sobic.002G131900, Sobic.002G159800, Sobic.004G124601, Sobic.009G188800, Sobic.005G071300, Sobic.003G034800, Sobic.002G273100, Sobic.008G013000, Sobic.009G181100, Sobic.004G031600, Sobic.002G081400, Sobic.008G105500, Sobic.009G221200, Sobic.001G261476, Sobic.002G116800, Sobic.002G187400, Sobic.002G209450, Sobic.008G142450, Sobic.001G129000, Sobic.010G071100,
Sobic.009G031400, Sobic.004G026700, Sobic.009G057000, Sobic.010G124800, Sobic.004G047300, Sobic.007G199500, Sobic.003G424300, Sobic.003G072300, Sobic.005G160200, Sobic.002G396900, Sobic.010G172300, Sobic.002G152600, Sobic.004G071800, Sobic.003G041300, Sobic.003G354232, Sobic.003G384750, Sobic.003G418733, Sobic.008G012600, Sobic.004G325300, Sobic.004G010700, Sobic.003G361100, Sobic.002G317900, Sobic.008G062200, Sobic.005G076000, Sobic.006G105750,
Sobic.009G227900, Sobic.001G013500, Sobic.003G262500, Sobic.010G100900, Sobic.010G224501, Sobic.010G262500, Sobic.003G029500, Sobic.008G042200, Sobic.004G295400, Sobic.001G052350, Sobic.006G010600, Sobic.004G159000, Sobic.003G435500, Sobic.008G176800, Sobic.009G151400, Sobic.005G070301, Sobic.010G121000, Sobic.004G099700, Sobic.003G281200, Sobic.003G141200, Sobic.004G350500, Sobic.006G205300, Sobic.003G434000, Sobic.006G178400, Sobic.007G034100,
Sobic.002G177200, Sobic.002G429700, Sobic.008G132900, Sobic.001G261501, Sobic.005G104700, Sobic.003G244900, Sobic.003G267600, Sobic.001G452600, Sobic.010G143400, Sobic.003G058800, Sobic.010G045833, Sobic.009G132200, Sobic.004G265900, Sobic.003G445200, Sobic.003G425600, Sobic.004G166400, Sobic.010G033800, Sobic.006G040500, Sobic.006G202300, Sobic.001G127800, Sobic.003G252000, Sobic.002G377300, Sobic.001G425150, Sobic.003G427500, Sobic.007G090418,
Sobic.007G209300, Sobic.007G125400, Sobic.004G181200, Sobic.002G244500, Sobic.002G276100, Sobic.005G108700, Sobic.010G076500, Sobic.010G091250, Sobic.003G202600, Sobic.002G008500, Sobic.005G185000, Sobic.006G010400, Sobic.003G085400
